1,4-dihydroxy-2-naphthoate biosynthesis in Marinobacter manganoxydans MnI7-9

Class: Quinol/quinone metabolism. Proteins placed by automatic annotation (unreviewed entries).

Sub-pathway: 1,4-dihydroxy-2-naphthoate from chorismate
Step 6 of 7: 1,4-dihydroxy-2-naphthoyl-CoA synthase (EC 4.1.3.36). Genes: menB (KYE_21089, G6YYP3)
  2-succinylbenzoyl-CoA + H(+) = 1,4-dihydroxy-2-naphthoyl-CoA + H2O [RHEA:26562]
